A KEGG organism pathway
Organism: Bordetella parapertussis 12822 (Prokaryotes > Bacteria > Betaproteobacteria > Bordetella)
Derived from the reference map by orthology, which does not show that the pathway is active here.

Reactions
* Succinate + Quinone => Fumarate + Hydroquinone. Quinone + Succinate <=> Hydroquinone + Fumarate (R02164, EC 1.3.5.1). Catalysed by succinate dehydrogenase flavoprotein subunit: sdhA (BPP3228); succinate dehydrogenase iron-sulfur subunit: sdhB (BPP3227); succinate dehydrogenase cytochrome b subunit: sdhC (BPP3230); succinate dehydrogenase membrane anchor subunit: sdhD (BPP3229).
* Ubiquinone + NADH + H+ => Ubiquinol + NAD+. Ubiquinone + NADH + H+ + 4 H+ <=> Ubiquinol + NAD+ + 4 H+ (R11945, EC 7.1.1.2). Catalysed by NADH-quinone oxidoreductase subunit A: nuoA (BPP3391); NADH-quinone oxidoreductase subunit B: nuoB (BPP3390); NADH-quinone oxidoreductase subunit C: nuoC (BPP3389); NADH-quinone oxidoreductase subunit D: nuoD (BPP3388); NADH-quinone oxidoreductase subunit E: nuoE (BPP3387); NADH-quinone oxidoreductase subunit F: nuoF (BPP3386); NADH-quinone oxidoreductase subunit G: nuoG (BPP3385); NADH-quinone oxidoreductase subunit H: nuoH (BPP3384); NADH-quinone oxidoreductase subunit I: nuoI (BPP3383); NADH-quinone oxidoreductase subunit J: nuoJ (BPP3382); NADH-quinone oxidoreductase subunit K: nuoK (BPP3381); NADH-quinone oxidoreductase subunit L: nuoL (BPP3380); NADH-quinone oxidoreductase subunit M: nuoM (BPP3379); NADH-quinone oxidoreductase subunit N: nuoN (BPP3378).

Other genes on the map
* BPP1779: probable cytochrome C oxidase subunit [K00404; EC 7.1.1.9]
* BPP1780: probable cytochrome C oxidase subunit [K00405]
* BPP1781: putative cytochrome C oxidase subunit [K00406]
* BPP1780A: cytochrome C oxidase subunit [K00407]
* petA (BPP4283): ubiquinol-cytochrome C reductase iron-sulfur subunit [K00411; EC 7.1.1.8]
* petB (BPP4284): cytochrome B [K00412]
* petC (BPP4285): cytochrome C1 precursor [K00413]
* BPP4023: putative exported protein [K00424; EC 7.1.1.7]
* cioA (BPP1024): cytochrome oxidase subunit I [K00425; EC 7.1.1.7]
* BPP3577: putative transmembrane cytochrome oxidase [K00425; EC 7.1.1.7]
* cydA (BPP4025): cytochrome D ubiquinol oxidase subunit I [K00425; EC 7.1.1.7]
* cioB (BPP1025): cytochrome oxidase subunit II [K00426; EC 7.1.1.7]
* BPP3576: putative cytochrome oxidase [K00426; EC 7.1.1.7]
* cydB (BPP4024): cytochrome D ubiquinol oxidase subunit II [K00426; EC 7.1.1.7]
* ppk (BPP2072): polyphosphate kinase [K00937; EC 2.7.4.1]
* ppa (BPP2646): inorganic pyrophosphatase [K01507; EC 3.6.1.1]
* atpB (BPP4141): F-type H+-transporting ATPase subunit a [K02108]
* atpF (BPP4139): F-type H+-transporting ATPase subunit b [K02109]
* atpE (BPP4140): F-type H+-transporting ATPase subunit c [K02110]
* atpA (BPP4137): F-type H+/Na+-transporting ATPase subunit alpha [K02111; EC 7.1.2.2, 7.2.2.1]
* atpD (BPP4135): F-type H+/Na+-transporting ATPase subunit beta [K02112; EC 7.1.2.2, 7.2.2.1]
* atpH (BPP4138): F-type H+-transporting ATPase subunit delta [K02113]
* atpC (BPP4134): F-type H+-transporting ATPase subunit epsilon [K02114]
* atpG (BPP4136): F-type H+-transporting ATPase subunit gamma [K02115]
* BPP4234: heme o synthase [K02257; EC 2.5.1.141]
* BPP4235: putative cytochrome oxidase assembly protein [K02259; EC 1.17.99.9]
* ctaD (BPP4204): cytochrome c oxidase subunit I [K02274; EC 7.1.1.9]
* ctaD (BPP4242): cytochrome c oxidase subunit I [K02274; EC 7.1.1.9]
* BPP4243: cytochrome c oxidase subunit II [K02275; EC 7.1.1.9]
* coIII (BPP4239): cytochrome c oxidase subunit III [K02276; EC 7.1.1.9]
* cyoA (BPP1067): cytochrome o ubiquinol oxidase subunit II [K02297; EC 7.1.1.3]
* BPP1094: cytochrome o ubiquinol oxidase subunit II [K02297; EC 7.1.1.3]
* cyoB (BPP1068): cytochrome o ubiquinol oxidase subunit I [K02298; EC 7.1.1.3]
* BPP1093: cytochrome o ubiquinol oxidase subunit I [K02298; EC 7.1.1.3]
* cyoC (BPP1069): cytochrome o ubiquinol oxidase subunit III [K02299]
* BPP1092: cytochrome o ubiquinol oxidase subunit III [K02299]
* cyoD (BPP1070): cytochrome o ubiquinol oxidase subunit IV [K02300]
* BPP1091: cytochrome o ubiquinol oxidase subunit IV [K02300]
* ndh (BPP0864): NADH:quinone reductase (non-electrogenic) [K03885; EC 1.6.5.9]
* BPP2389: putative cytochrome c [K08738]
* cyt (BPP3769): cytochrome C552 precursor [K08738]
* BPP1049: polyphosphate kinase [K22468; EC 2.7.4.34]

The pathway described above: Oxidative phosphorylation - Bordetella parapertussis 12822
KEGG pathway bpa00190
Class: Metabolism > Energy metabolism

Modules complete in this genome
* Cytochrome c oxidase, cbb3-type (M00156)
* Cytochrome bd ubiquinol oxidase (M00153)
* NADH:quinone oxidoreductase, prokaryotes (M00144)
* Succinate dehydrogenase, prokaryotes (M00149)
* Cytochrome bc1 complex respiratory unit (M00151)
* Cytochrome c oxidase, prokaryotes (M00155)
* Cytochrome o ubiquinol oxidase (M00417)
* F-type ATPase, prokaryotes and chloroplasts (M00157)
